Organism: Flavobacterium cucumis. Proteins placed by automatic annotation (unreviewed entries).

Member: ribonucleoside-diphosphate reductase (EC 1.17.4.1). Genes: SAMN05443547_1041 (A0A1M7ZV76)
  a 2'-deoxyribonucleoside 5'-diphosphate + [thioredoxin]-disulfide + H2O = a ribonucleoside 5'-diphosphate + [thioredoxin]-dithiol [RHEA:23252]
Other members. Genes: SAMN05443547_1040 (A0A1M7ZV14)

Pathway: DNA replication (genetic information processing) in Flavobacterium cucumis.
